EMBL GEMs Flavobacterium suncheonense GH29 5 DSM 17707: Arginine and proline metabolism
Organism: Flavobacterium suncheonense GH29 5 DSM 17707
12 reactions and 10 genes.
The model file names no subsystems; reactions are grouped by the subsystem or pathway that their identifiers have in BiGG, VMH, KEGG or MetaCyc, so a group may be only a fragment of its pathway.

- N2-Acetyl-L-ornithine + 2-Oxoglutarate <=> N-Acetyl-L-glutamate 5-semialdehyde + L-Glutamate in the cytosol. Acetylornithine transaminase (EC 2.6.1.11), encoded by WP_026981087.1.
- H2O + L-Prolinylglycine => Glycine + L-Proline in the cytosol. Aminopeptidase (pro-gly), encoded by WP_026980830.1.
- FAD + L-Proline => 1-Pyrroline-5-carboxylate + FADH2 + H+ in the cytosol. Proline dehydrogenase (EC 1.5.99.8), encoded by WP_026981536.1.
- 1-Pyrroline-5-carboxylate + 2 H2O + NAD+ => L-Glutamate + H+ + NADH in the cytosol. 1-pyrroline-5-carboxylate dehydrogenase (EC 1.5.1.12), encoded by WP_026979595.1 or WP_026981536.1.
- 1-Pyrroline-5-carboxylate + 2 H+ + NADPH => NADP+ + L-Proline in the cytosol. Pyrroline-5-carboxylate reductase (EC 1.5.1.2), encoded by WP_026979764.1.
- L-Arginine + H+ => Agmatine + CO2 in the cytosol. Arginine decarboxylase (EC 4.1.1.19), encoded by WP_026981533.1.
- Agmatine + H2O => Putrescine + Urea in the cytosol. Agmatinase (EC 3.5.3.11), encoded by WP_026980760.1.
- 2 ATP + L-Glutamine + H2O + Bicarbonate => 2 ADP + Carbamoyl phosphate + L-Glutamate + 2 H+ + Phosphate in the cytosol. Carbamoyl-phosphate synthase (glutamine-hydrolysing) (EC 6.3.5.5), encoded by WP_026979291.1 or WP_026981366.1 or (WP_026979291.1 and WP_026981366.1).
- 2-Oxoglutarate + Ornithine => L-Glutamate + L-Glutamate 5-semialdehyde in the cytosol. Ornithine transaminase (EC 2.6.1.13), encoded by WP_026981087.1.
- L-Glutamate 5-semialdehyde => 1-Pyrroline-5-carboxylate + H+ + H2O in the cytosol. L-glutamate 5-semialdehyde dehydratase (spontaneous), spontaneous (no gene).
- H2O + NAD+ + Succinic semialdehyde => 2 H+ + NADH + Succinate in the cytosol. Succinate-semialdehyde dehydrogenase (NAD) (EC 1.2.1.24), encoded by WP_026980471.1.
- H2O + NADP+ + Succinic semialdehyde => 2 H+ + NADPH + Succinate in the cytosol. Succinate-semialdehyde dehydrogenase (NADP) (EC 1.2.1.79), encoded by WP_026980471.1.